# Porphyrin metabolism - Orbus wheelerorum
KEGG pathway owh00860
Organism: Orbus wheelerorum (Prokaryotes > Bacteria > other Gammaproteobacteria > Orbus)
Genes are placed on KEGG's reference pathway by orthology. The organism may not use every step.
Class: Metabolism > Metabolism of cofactors and vitamins

Porphyrins are a group of chemical compounds with the backbone ring structure consisting of four linked pyrrole units. Metal complexes of porphyrins, as well as those of corrinoids with the one-carbon shorter ring structure, play important biological roles. They include iron-containing heme, magnesium-containing chlorophyll, nickel-containing coenzyme F430 and cobalt-containing cobamide (such as vitamin B12 coenzyme) as shown in this map.

## Heme biosynthesis, plants and bacteria, glutamate => heme (module M00121, complete in this genome)
1) L-Glutamate => L-Glutamyl-tRNA(Glu). tRNA(Glu) + L-Glutamate + ATP <=> L-Glutamyl-tRNA(Glu) + Diphosphate + AMP (R05578, EC 6.1.1.17). Catalysed by glutamyl-tRNA synthetase: gltX (RHO14_01200).
2) L-Glutamyl-tRNA(Glu) => (S)-4-Amino-5-oxopentanoate. L-Glutamyl-tRNA(Glu) + NADPH + H+ <=> (S)-4-Amino-5-oxopentanoate + tRNA(Glu) + NADP+ (R04109, EC 1.2.1.70). Catalysed by glutamyl-tRNA reductase: hemA (RHO14_08310).
3) (S)-4-Amino-5-oxopentanoate => 5-Aminolevulinate. 5-Aminolevulinate <=> (S)-4-Amino-5-oxopentanoate (R02272, EC 5.4.3.8). Catalysed by glutamate-1-semialdehyde 2,1-aminomutase: hemL (RHO14_06750).
4) 5-Aminolevulinate => Porphobilinogen. 2 5-Aminolevulinate <=> Porphobilinogen + 2 H2O (R00036, EC 4.2.1.24). Catalysed by porphobilinogen synthase: hemB (RHO14_02940).
5) Porphobilinogen => Hydroxymethylbilane. 4 Porphobilinogen + H2O <=> Hydroxymethylbilane + 4 Ammonia (R00084, EC 2.5.1.61). Catalysed by hydroxymethylbilane synthase: hemC (RHO14_09415).
6) Hydroxymethylbilane => Uroporphyrinogen III. Hydroxymethylbilane <=> Uroporphyrinogen III + H2O (R03165, EC 4.2.1.75). Catalysed by uroporphyrinogen-III synthase: RHO14_09420.
7) Uroporphyrinogen III => Coproporphyrinogen III. Uroporphyrinogen III <=> Coproporphyrinogen III + 4 CO2 (R03197, EC 4.1.1.37). Catalysed by uroporphyrinogen decarboxylase: hemE (RHO14_00250).
8) Coproporphyrinogen III => Protoporphyrinogen IX. Coproporphyrinogen III + 2 S-Adenosyl-L-methionine <=> Protoporphyrinogen IX + 2 CO2 + 2 L-Methionine + 2 5'-Deoxyadenosine (R06895, EC 1.3.98.3). Catalysed by oxygen-independent coproporphyrinogen III oxidase: hemN (RHO14_04020).
9) Protoporphyrinogen IX => Protoporphyrin. Protoporphyrinogen IX + 3 Quinone <=> Protoporphyrin + 3 Hydroquinone (R09489, EC 1.3.5.3). Catalysed by menaquinone-dependent protoporphyrinogen oxidase: hemG (RHO14_11850).
10) Protoporphyrin => Heme. Protoporphyrin + Fe2+ <=> Heme + 2 H+ (R00310, EC 4.98.1.1). Catalysed by protoporphyrin/coproporphyrin ferrochelatase: hemH (RHO14_11900).

## Siroheme biosynthesis, glutamyl-tRNA => siroheme (module M00846, complete in this genome)
1) L-Glutamyl-tRNA(Glu) => (S)-4-Amino-5-oxopentanoate. Reaction R04109 (hemA), as in step 2 of module M00121.
2) (S)-4-Amino-5-oxopentanoate => 5-Aminolevulinate. Reaction R02272 (hemL), as in step 3 of module M00121.
3) 5-Aminolevulinate => Porphobilinogen. Reaction R00036 (hemB), as in step 4 of module M00121.
4) Porphobilinogen => Hydroxymethylbilane. Reaction R00084 (hemC), as in step 5 of module M00121.
5) Hydroxymethylbilane => Uroporphyrinogen III. Reaction R03165 (RHO14_09420), as in step 6 of module M00121.
6) Uroporphyrinogen III => Precorrin 2. 2 S-Adenosyl-L-methionine + Uroporphyrinogen III <=> 2 S-Adenosyl-L-homocysteine + Precorrin 2 (R03194, EC 2.1.1.107). Catalysed by uroporphyrin-III C-methyltransferase / precorrin-2 dehydrogenase / sirohydrochlorin ferrochelatase: cysG (RHO14_00930); uroporphyrin-III C-methyltransferase: RHO14_09425.
7) Precorrin 2 => Sirohydrochlorin. Precorrin 2 + NAD+ <=> Sirohydrochlorin + NADH + H+ (R03947, EC 1.3.1.76). Catalysed by uroporphyrin-III C-methyltransferase / precorrin-2 dehydrogenase / sirohydrochlorin ferrochelatase: cysG.
8) Sirohydrochlorin => Siroheme. Siroheme + 2 H+ <=> Fe2+ + Sirohydrochlorin (R02864, EC 4.99.1.4). Catalysed by uroporphyrin-III C-methyltransferase / precorrin-2 dehydrogenase / sirohydrochlorin ferrochelatase: cysG.

## Further reactions
* Coproporphyrin III => Fe-coproporphyrin III. Fe-coproporphyrin III + 2 H+ <=> Coproporphyrin III + Fe2+ (R11329, EC 4.99.1.9). Catalysed by protoporphyrin/coproporphyrin ferrochelatase: hemH.
* Uroporphyrinogen I => Coproporphyrinogen I. Uroporphyrinogen I <=> Coproporphyrinogen I + 4 CO2 (R04972, EC 4.1.1.37). Catalysed by uroporphyrinogen decarboxylase: hemE.

## Modules complete in this genome
* Heme biosynthesis, plants and bacteria, glutamate => heme (M00121)
* Siroheme biosynthesis, glutamyl-tRNA => siroheme (M00846)
